GDP-L-fucose biosynthesis via de novo pathway in Loxodonta africana

Class: Nucleotide-sugar biosynthesis. Proteins placed by automatic annotation (unreviewed entries).

Sub-pathway: GDP-L-fucose from GDP-alpha-D-mannose
Step 1 of 2: GDP-mannose 4,6-dehydratase (EC 4.2.1.47). Genes: ENSLAFG00000012336.3 (G3T981)
  GDP-alpha-D-mannose = GDP-4-dehydro-alpha-D-rhamnose + H2O [RHEA:23820]
Step 2 of 2: GDP-L-fucose synthase (EC 1.1.1.271). Genes: GFUS (G3T628)
  GDP-beta-L-fucose + NADP(+) = GDP-4-dehydro-alpha-D-rhamnose + NADPH + H(+) [RHEA:18885]
